# Protein modification > targeting peptide maturation > endomembrane system > site-2 protease (S2P)

Organism: Oryza sativa ssp. indica
Source: MapMan bin assignment (PLAZA 5.0)

Genes assigned to this bin (1):
- OsR498G0101676600.01

Identifier: 18.11.1.3
Parent bin: Protein modification > targeting peptide maturation > endomembrane system
